Oxidative phosphorylation in Corynespora cassiicola Philippines

Class: Energy metabolism. Proteins placed by automatic annotation (unreviewed entries).

Other members. Genes: BS50DRAFT_492163 (A0A2T2NQH6), BS50DRAFT_549039 (A0A2T2NUC8), BS50DRAFT_571370 (A0A2T2NY98), BS50DRAFT_541287 (A0A2T2PCF0)
